Pathway: Caprolactam degradation - Streptomyces cadmiisoli
KEGG pathway scad00930
Organism: Streptomyces cadmiisoli (Prokaryotes > Bacteria > Actinomycetota > Streptomyces)
The steps and any description are KEGG's general ones. This genome's genes are matched to them by orthology.
Class: Metabolism > Xenobiotics biodegradation and metabolism

## Reactions
Adipate semialdehyde => Adipate. Adipate semialdehyde + NADP+ + H2O <=> Adipate + NADPH + H+ (R05099, EC 1.2.1.4). Catalysed by NADP-dependent aldehyde dehydrogenase: DN051_29150.
5-Carboxy-2-pentenoyl-CoA => (3S)-3-Hydroxyadipyl-CoA. 5-Carboxy-2-pentenoyl-CoA + H2O <=> (3S)-3-Hydroxyadipyl-CoA (R06942, EC 4.2.1.17). Catalysed by enoyl-CoA hydratase: DN051_12960; 3-hydroxyacyl-CoA dehydrogenase / enoyl-CoA hydratase / 3-hydroxybutyryl-CoA epimerase: DN051_08650.
(3S)-3-Hydroxyadipyl-CoA => 3-Oxoadipyl-CoA. (3S)-3-Hydroxyadipyl-CoA + NAD+ <=> 3-Oxoadipyl-CoA + NADH + H+ (R06941, EC 1.1.1.35). Catalysed by 3-hydroxyacyl-CoA dehydrogenase / enoyl-CoA hydratase / 3-hydroxybutyryl-CoA epimerase: DN051_08650.
